A KEGG organism pathway
Organism: Physeter macrocephalus (sperm whale) (Eukaryotes > Animals > Mammals > Artiodactyla)
Projected from a reference pathway through KEGG orthologs, so not all of it need apply to this organism.

[Reaction sequence 1 (genes listed for only part of it)]
(1) Heparan sulfate <=> (GlcA)2 (GlcN)1 (GlcNAc)1 (LIdoA)1 (S)4. Heparan sulfate + H2O <=> Heparan sulfate + G13034 (R07811, EC 3.2.1.166, 3.2.1.-). Catalysed by heparanase: HPSE (102985869); heparanase 2: HPSE2 (102996398).
(2) (GlcA)2 (GlcN)1 (GlcNAc)1 (LIdoA)1 (S)4 => (GlcA)2 (GlcN)1 (GlcNAc)1 (LIdoA)1 (S)3. G13034 + H2O <=> G13035 + Sulfate (R07812, EC 3.1.6.13). Catalysed by iduronate 2-sulfatase: 102983735.
(3) (GlcA)2 (GlcN)1 (GlcNAc)1 (LIdoA)1 (S)3 => (GlcA)2 (GlcN)1 (GlcNAc)1 (S)3. G13035 + H2O <=> G13036 + L-Iduronic acid (R07813, EC 3.2.1.76). Catalysed by L-iduronidase: IDUA (102983927).
(4) (GlcA)2 (GlcN)1 (GlcNAc)1 (S)3 => (GlcA)2 (GlcN)1 (GlcNAc)1 (S)2. G13036 + H2O <=> G13037 + Sulfate (R07814, EC 3.10.1.1). Catalysed by N-sulfoglucosamine sulfohydrolase: SGSH (102979953).
(5) (GlcA)2 (GlcN)1 (GlcNAc)1 (S)2 => (GlcA)2 (GlcNAc)2 (S)2. Acetyl-CoA + G13037 <=> CoA + G13038 (R07815, EC 2.3.1.78). Catalysed by heparan-alpha-glucosaminide N-acetyltransferase: HGSNAT (102976976).
(6) (GlcA)2 (GlcNAc)2 (S)2 => (GlcA)2 (GlcNAc)1 (S)2. G13038 + H2O <=> G13039 + N-Acetyl-D-glucosamine (R07816, EC 3.2.1.50). Catalysed by alpha-N-acetylglucosaminidase: NAGLU (102975403).
(7) (GlcA)2 (GlcNAc)1 (S)2 => (GlcA)2 (GlcNAc)1 (S)1. Reaction R07817. No gene is listed for this step.
(8) (GlcA)2 (GlcNAc)1 (S)1 => (GlcA)1 (GlcNAc)1 (S)1. G13040 + H2O <=> G09660 + D-Glucuronate (R07818, EC 3.2.1.31). Catalysed by beta-glucuronidase: GUSB (102978346).
(9) (GlcA)1 (GlcNAc)1 (S)1 => (GlcA)1 (GlcNAc)1. G09660 + H2O <=> G02632 + Sulfate (R07819, EC 3.1.6.14). Catalysed by N-acetylglucosamine-6-sulfatase: GNS (102978507).

[Reaction sequence 2 (genes listed for only part of it)]
(1) Keratan sulfate => (Gal)2 (GlcNAc)2 (S)3. Reaction R07805. No gene is listed for this step.
(2) (Gal)2 (GlcNAc)2 (S)3 => (Gal)2 (GlcNAc)2 (S)2. G01945 + H2O <=> G01977 + Sulfate (R07806, EC 3.1.6.4). Catalysed by N-acetylgalactosamine-6-sulfatase: 102995899.
(3) (Gal)2 (GlcNAc)2 (S)2 => (Gal)1 (GlcNAc)2 (S)2. G01977 + H2O <=> G13073 + D-Galactose (R07807, EC 3.2.1.23). Catalysed by beta-galactosidase: GLB1 (102991915).
(4) (Gal)1 (GlcNAc)2 (S)2 => (Gal)1 (GlcNAc)2 (S)1. G13073 + H2O <=> G13074 + Sulfate (R07808, EC 3.1.6.14). Catalysed by N-acetylglucosamine-6-sulfatase: GNS.
(5) (Gal)1 (GlcNAc)2 (S)1 => (Gal)1 (GlcNAc)1 (S)1. G13074 + H2O <=> G01391 + N-Acetyl-D-glucosamine (R07809, EC 3.2.1.52). Catalysed by hexosaminidase: HEXA (102981971), HEXB (102989369).
- Alternative to steps 4-5: (Gal)1 (GlcNAc)2 (S)2 => (Gal)1 (GlcNAc)1 (S)1. G13073 + H2O <=> G01391 + N-Acetyl-D-glucosamine 6-sulfate (R07810, EC 3.2.1.52). Catalysed by hexosaminidase: HEXA, HEXB.

[Reaction sequence 3 (genes listed for only part of it)]
(1) Dermatan sulfate => (GalNAc)2 (GlcA)1 (LIdoA)1 (S)3. Reaction R07820. No gene is listed for this step.
(2) (GalNAc)2 (GlcA)1 (LIdoA)1 (S)3 => (GalNAc)2 (GlcA)1 (LIdoA)1 (S)2. G13041 + H2O <=> G13042 + Sulfate (R07821, EC 3.1.6.13). Catalysed by iduronate 2-sulfatase: 102983735.
(3) (GalNAc)2 (GlcA)1 (LIdoA)1 (S)2 => (GalNAc)2 (GlcA)1 (S)2. G13042 + H2O <=> G12336 + L-Iduronic acid (R07822, EC 3.2.1.76). Catalysed by L-iduronidase: IDUA.
(4) (GalNAc)2 (GlcA)1 (S)2 => (GalNAc)2 (GlcA)1 (S)1. G12336 + H2O <=> G13043 + Sulfate (R07823, EC 3.1.6.12). Catalysed by arylsulfatase B: ARSB (102973706).
(5) (GalNAc)2 (GlcA)1 (S)1 => DWA-2. G13043 + H2O <=> DWA-2 + N-Acetylgalactosamine (R07824, EC 3.2.1.35). Catalysed by hyaluronoglucosaminidase: HYAL4 (102981618), SPAM1 (102981903), HYAL2 (102995474), 102996103, HYAL3 (102996374).

[Further reactions]
- (GalNAc)2 (GlcA)1 (S)2 => DWA-2. G12336 + H2O <=> DWA-2 + N-Acetylgalactosamine 4-sulfate (R07825, EC 3.2.1.35). Catalysed by hyaluronoglucosaminidase: HYAL4, SPAM1, HYAL2, 102996103, HYAL3.
- Hyaluronic acid => (GlcA)2 (GlcNAc)2. Hyaluronic acid + H2O <=> Hyaluronic acid + G00526 (R10905, EC 3.2.1.35). Catalysed by hyaluronoglucosaminidase: HYAL4, SPAM1, HYAL2, 102996103, HYAL3.
- (GlcA)2 (GlcNAc)2 => (GlcA)1 (GlcNAc)2. G00526 + H2O <=> G00711 + D-Glucuronate (R10830, EC 3.2.1.31). Catalysed by beta-glucuronidase: GUSB.

Name of this pathway: Glycosaminoglycan degradation - Physeter macrocephalus (sperm whale)
KEGG pathway pcad00531
Class: Metabolism > Glycan biosynthesis and metabolism

[Modules complete in this genome]
- Dermatan sulfate degradation (M00076)
- Chondroitin sulfate degradation (M00077)
- Heparan sulfate degradation (M00078)
- Keratan sulfate degradation (M00079)
